One subsystem of EMBL GEMs Tetragenococcus halophilus NBRC 12172, a genome-scale metabolic model of Tetragenococcus halophilus NBRC 12172: 57 reactions and 38 genes.
The model file names no subsystems; reactions are grouped by the subsystem or pathway that their identifiers have in BiGG, VMH, KEGG or MetaCyc, so a group may be only a fragment of its pathway.

1. 4-amino-4-deoxychorismate synthase, EC 2.6.1.85
   Chorismate + L-Glutamine => 4-amino-4-deoxychorismate + L-Glutamate  (cytosol)

2. 4-aminobenzoate synthase, EC 4.1.3.38
   4-amino-4-deoxychorismate => 4-Aminobenzoate + H+ + Pyruvate  (cytosol)
   Genes: mltG

3. Dihydrofolate synthase, EC 6.3.2.17
   ATP + Dihydropteroate + L-Glutamate => ADP + 7,8-Dihydrofolate + H+ + Phosphate  (cytosol)
   Genes: WP_081497522.1

4. Dihydrofolate reductase, EC 1.5.1.3
   7,8-Dihydrofolate + H+ + NADPH <=> NADP+ + 5,6,7,8-Tetrahydrofolate  (cytosol)
   Genes: WP_014124965.1

5. S-adenosylmethione:2-demthylmenaquinole methyltransferase (menaquinone 8), EC 2.1.1.163
   2-Demethylmenaquinol 8 + S-Adenosyl-L-methionine => S-Adenosyl-L-homocysteine + H+ + Menaquinol 8  (cytosol)
   Genes: AC806_RS03430

6. Biotin synthase, EC 2.8.1.6
   Dethiobiotin + 2 Sulfur <=> Biotin + Hydrogen sulfide  (cytosol)

7. Glutathione oxidoreductase, EC 1.8.1.7
   Oxidized glutathione + H+ + NADPH <=> 2 Reduced glutathione + NADP+  (cytosol)
   Genes: WP_014123470.1 or WP_014125275.1

8. GTP cyclohydrolase I, EC 3.5.4.16
   GTP + H2O => 2-Amino-4-hydroxy-6-(erythro-1,2,3-trihydroxypropyl)dihydropteridine triphosphate + Formate + H+  (cytosol)

9. Dihydroneopterin triphosphate pyrophosphatase, EC 3.6.1.67
   2-Amino-4-hydroxy-6-(erythro-1,2,3-trihydroxypropyl)dihydropteridine triphosphate + H2O => Dihydroneopterin monophosphate + H+ + Diphosphate  (cytosol)
   Genes: WP_014125373.1

10. Dihydroneopterin monophosphate dephosphorylase, EC 3.6.1.-
   Dihydroneopterin monophosphate + H2O => Dihydroneopterin + Phosphate  (cytosol)
   Genes: WP_014125373.1

11. GTP diphosphokinase, EC 2.7.6.5
   ATP + GTP => AMP + Guanosine 3'-diphosphate 5'-triphosphate + H+  (cytosol)
   Genes: yjbM or WP_014125518.1

12. Guanosine 3'-diphosphate 5'-triphosphate 3'-diphosphatase, EC 3.1.7.2
   Guanosine 3'-diphosphate 5'-triphosphate + H2O => GTP + Diphosphate  (cytosol)

13. Hydroxyethylthiazole kinase, EC 2.7.1.50
   4-Methyl-5-(2-hydroxyethyl)-thiazole + ATP => 4-Methyl-5-(2-phosphoethyl)-thiazole + ADP + H+  (cytosol)
   Genes: WP_014123451.1

14. Thiamine-phosphate diphosphorylase, EC 2.5.1.3
   2-Methyl-4-amino-5-hydroxymethylpyrimidine diphosphate + 4-Methyl-5-(2-phosphoethyl)-thiazole + H+ => Diphosphate + Thiamin monophosphate  (cytosol)
   Genes: WP_014123452.1 or WP_014123453.1

15. Thiamine-phosphate kinase, EC 2.7.4.16
   ATP + Thiamin monophosphate => ADP + Thiamine diphosphate  (cytosol)

16. Acidphosphatase, EC 3.1.3.2
   2 H2O + Thiamine diphosphate => H+ + 2 Phosphate + Thiamin  (cytosol)

17. Hydroxymethylpyrimidine kinase (ATP), EC 2.7.1.49
   4-Amino-5-hydroxymethyl-2-methylpyrimidine + ATP => 4-Amino-2-methyl-5-phosphomethylpyrimidine + ADP + H+  (cytosol)
   Genes: WP_014123453.1 or thiD

18. Phosphomethylpyrimidine kinase, EC 2.7.4.7
   4-Amino-2-methyl-5-phosphomethylpyrimidine + ATP => 2-Methyl-4-amino-5-hydroxymethylpyrimidine diphosphate + ADP  (cytosol)
   Genes: WP_014123453.1 or thiD

19. 2-Methyl-4-amino-5-hydroxymethylpyrimidine diphosphatase
   2-Methyl-4-amino-5-hydroxymethylpyrimidine diphosphate + H2O => 4-Amino-2-methyl-5-phosphomethylpyrimidine + H+ + Phosphate  (cytosol)
   Genes: WP_014124518.1

20. Isopentenyl-diphosphate D-isomerase, EC 5.3.3.2
   Isopentenyl diphosphate <=> Dimethylallyl diphosphate  (cytosol)
   Genes: WP_014123612.1

21. Dimethylallyltranstransferase, EC 2.5.1.1
   Dimethylallyl diphosphate + Isopentenyl diphosphate => Geranyl diphosphate + Diphosphate  (cytosol)
   Genes: AC806_RS08495

22. Geranyltranstransferase, EC 2.5.1.10
   Geranyl diphosphate + Isopentenyl diphosphate => Farnesyl diphosphate + Diphosphate  (cytosol)
   Genes: AC806_RS08495

23. Octaprenyl pyrophosphate synthase, EC 2.5.1.90
   Farnesyl diphosphate + 5 Isopentenyl diphosphate => All-trans-Octaprenyl diphosphate + 5 Diphosphate  (cytosol)

24. 1,4-dihydroxy-2-naphthoate octaprenyltransferase
   1,4-Dihydroxy-2-naphthoate + All-trans-Octaprenyl diphosphate => 2-Demethylmenaquinone 8 + CO2 + H+ + Diphosphate  (cytosol)
   Genes: WP_014123476.1

25. Lipoyl(octanoyl) transferase
   H+ + Octanoyl-ACP (n-C8:0ACP) => Acyl carrier protein + Octanoate (protein bound)  (cytosol)

26. Lipoate synthase
   [4Fe-4S] iron-sulfur cluster + 2 S-Adenosyl-L-methionine + H+ + NAD+ + Octanoate (protein bound) => [2Fe-2S] iron-sulfur cluster + 2 5'-Deoxyadenosine + 2 Fe2+ + Lipoate (protein bound) + 2 L-Methionine + NADH  (cytosol)

27. Biotin synthase
   [2Fe-2S] iron-sulfur cluster + S-Adenosyl-L-methionine + Dethiobiotin => [2Fe-1S] desulfurated iron-sulfur cluster + Biotin + 5'-Deoxyadenosine + H+ + L-Methionine  (cytosol)

28. ISC [2Fe-2S] regeneration
   [2Fe-1S] desulfurated iron-sulfur cluster + IscS with bound sulfur + IscU scaffold protein => 4 H+ + IscS sulfur acceptor protein + IscU with bound [2Fe-2S] cluster  (cytosol)
   Genes: WP_014123959.1 and WP_014125501.1

29. ISC Cysteine desulfuration
   L-Cysteine + IscS sulfur acceptor protein => L-Alanine + IscS with bound sulfur  (cytosol)
   Genes: WP_014125501.1

30. Alanine transaminase
   L-Alanine + Pyridoxal 5'-phosphate => Pyridoxamine 5'-phosphate + Pyruvate  (cytosol)
   Genes: glyA

31. Hypothetical enyme, EC 3.1.3.74
   H2O + Pyridoxamine 5'-phosphate => Phosphate + Pyridoxamine  (cytosol)
   Genes: WP_014124049.1

32. Pyridoxamine 5'-phosphate oxidase, EC 1.4.3.5
   H2O + O2 + Pyridoxamine 5'-phosphate => Hydrogen peroxide + Ammonium + Pyridoxal 5'-phosphate  (cytosol)

33. D-alanine transaminase
   D-Alanine + Pyridoxal 5'-phosphate => Pyridoxamine 5'-phosphate + Pyruvate  (cytosol)
   Genes: glyA

34. ISC [2Fe-2S] Synthesis II
   FADH2 + 2 Fe2+ + 2 IscS with bound sulfur + IscU with bound [2Fe-2S] cluster => FAD + 6 H+ + 2 IscS sulfur acceptor protein + IscU with two bound [2Fe-2S] clusters  (cytosol)

35. ISC [4Fe-4S] Reduction
   FADH2 + 2 H+ + IscU with two bound [2Fe-2S] clusters => FAD + IscU with bound [4Fe-4S] cluster  (cytosol)
   Genes: WP_014123959.1

36. ISC [4Fe-4S] Transfer
   4 H+ + IscU with bound [4Fe-4S] cluster => [4Fe-4S] iron-sulfur cluster + IscU scaffold protein  (cytosol)

37. 5'-deoxyadenosine nuclosidase
   5'-Deoxyadenosine + H2O => 5'-deoxyribose + Adenine  (cytosol)
   Genes: WP_014125505.1

38. NAD diphosphatase, EC 3.6.1.9
   H2O + NAD+ => AMP + 2 H+ + NMN  (cytosol)
   Genes: WP_014124845.1

39. Nicotinamide-nucleotide adenylyltransferase, EC 2.7.7.18
   ATP + H+ + NMN => NAD+ + Diphosphate  (cytosol)
   Genes: WP_014124647.1

40. NAD kinase, EC 2.7.1.23
   ATP + NAD+ => ADP + H+ + NADP+  (cytosol)
   Genes: WP_041591767.1

41. NADP phosphatase, EC 3.1.3.-
   H2O + NADP+ => NAD+ + Phosphate  (cytosol)

42. NAD synthase (nh3), EC 6.3.1.5
   ATP + Deamino-NAD+ + Ammonium => AMP + H+ + NAD+ + Diphosphate  (cytosol)
   Genes: WP_014124512.1 or WP_014125499.1

43. Naphthoate synthase, EC 4.1.3.36
   O-Succinylbenzoyl-CoA => CoA + 1,4-Dihydroxy-2-naphthoate  (cytosol)

44. Octanoate non-lipoylated apo domain ligase
   ATP + H+ + Octanoate (n-C8:0) => AMP + Octanoate (protein bound) + Diphosphate  (cytosol)
   Genes: WP_014124111.1

45. Pantothenate kinase, EC 2.7.1.33
   ATP + (R)-Pantothenate => D-4'-Phosphopantothenate + ADP + H+  (cytosol)
   Genes: WP_014125666.1

46. Phosphopantothenate-cysteine ligase, EC 6.3.2.5
   D-4'-Phosphopantothenate + CTP + L-Cysteine => N-((R)-4-Phosphopantothenoyl)-L-cysteine + CMP + H+ + Diphosphate  (cytosol)
   Genes: coaB or coaC

47. Phosphopantothenoylcysteine decarboxylase, EC 4.1.1.36
   N-((R)-4-Phosphopantothenoyl)-L-cysteine + H+ => CO2 + Pantetheine 4'-phosphate  (cytosol)
   Genes: coaB or coaC

48. Pantetheine-phosphate adenylyltransferase, EC 2.7.7.3
   ATP + H+ + Pantetheine 4'-phosphate => Dephospho-CoA + Diphosphate  (cytosol)
   Genes: coaD

49. Dephospho-CoA kinase, EC 2.7.1.24
   ATP + Dephospho-CoA => ADP + CoA + H+  (cytosol)
   Genes: coaE or WP_014125674.1

50. Pyridoxal kinase, EC 2.7.1.35
   ATP + Pyridoxal => ADP + H+ + Pyridoxal 5'-phosphate  (cytosol)

51. Riboflavin kinase, EC 2.7.1.26
   ATP + Riboflavin => ADP + FMN + H+  (cytosol)
   Genes: WP_014124673.1

52. FMN adenylyltransferase, EC 2.7.7.2
   ATP + FMN + H+ => FAD + Diphosphate  (cytosol)
   Genes: WP_014124673.1

53. FMN reductase, EC 1.5.1.42
   FMN + H+ + NADH => Reduced FMN + NAD+  (cytosol)
   Genes: WP_014124425.1

54. 4-Hydroxy-L-threonine kinase, EC 2.7.1
   4-Hydroxy-L-threonine + ATP => ADP + H+ + O-Phospho-4-hydroxy-L-threonine  (cytosol)

55. 4-Hydroxy-L-threonine synthase, EC 4.2.3.1
   H2O + O-Phospho-4-hydroxy-L-threonine => 4-Hydroxy-L-threonine + Phosphate  (cytosol)
   Genes: WP_014124863.1

56. Pyridoxine 5-phosphate phosphatase, EC 3.1.3.74
   H2O + Pyridoxine 5'-phosphate => Phosphate + Pyridoxine  (cytosol)
   Genes: WP_014124049.1 or WP_014125570.1

57. Pyridoxine kinase, EC 2.7.1.35
   ATP + Pyridoxine => ADP + H+ + Pyridoxine 5'-phosphate  (cytosol)

Genes: WP_014124518.1, WP_014124863.1, WP_014125505.1, mltG, glyA, AC806_RS03430, WP_014124965.1, WP_081497522.1, WP_014123476.1, AC806_RS08495, WP_014125373.1, coaE, WP_014125674.1, WP_014124673.1, WP_014124425.1, WP_014123470.1, WP_014125275.1, yjbM, WP_014125518.1, WP_014123451.1, WP_014123453.1, thiD, WP_014124049.1, WP_014123959.1, WP_014125501.1, WP_014123612.1, WP_014124845.1, WP_041591767.1, WP_014124512.1, WP_014125499.1, WP_014124647.1, WP_014124111.1, WP_014125570.1, WP_014125666.1, coaB, coaC, coaD, WP_014123452.1

Subsystem: Cofactor and Prosthetic Group Biosynthesis